MapMan bin: Protein translocation > chloroplast > thylakoid membrane Tat translocation system
Species: Solanum lycopersicum
Database: MapMan bin assignment (PLAZA 5.0)
Identifier: 23.1.6
Parent bin: Protein translocation > chloroplast
Child terms with annotated genes: Protein translocation > chloroplast > thylakoid membrane Tat translocation system > component cpTatC (1); Protein translocation > chloroplast > thylakoid membrane Tat translocation system > component Tha4 (1); Protein translocation > chloroplast > thylakoid membrane Tat translocation system > component HCF106 (1)

Protein translocation > chloroplast > thylakoid membrane Tat translocation system > component cpTatC (1):
LOC101263905

Protein translocation > chloroplast > thylakoid membrane Tat translocation system > component Tha4 (1):
LOC101261162

Protein translocation > chloroplast > thylakoid membrane Tat translocation system > component HCF106 (1):
- LOC101260611 (sec-independent protein translocase protein TATB, chloroplastic)
